A KEGG organism pathway
Organism: Lonchura striata (white-rumped munia) (Eukaryotes > Animals > Birds > Passeriformes)
The steps and any description are KEGG's general ones. This genome's genes are matched to them by orthology.

Interactions and regulation (reference wiring, genes placed by orthology)
- Key: -> activation, -| inhibition, => induced expression, =| repressed expression, --- binding, -+- dissociation, ..> indirect effect, -/- lost interaction, ... state change.
- Leukotriene B4/8(S)-HETE -> PPARA (phosphorylation)
- 9-cis-Retinoic acid -> RXRA/RXRB/RXRG (phosphorylation)
- the complex of PPARA + RXRA/RXRB/RXRG => HMGCS2/HMGCS1; APOA1; APOC3; APOA5; PLTP; ME3/ME1; SCD/SCD5; 110484926 [FADS2]; CYP7A1; CYP8B1; NR1H3; DBI; FABP1; SLC27A4; LPL; ACSL5 group (ACSL5, ACSL1, ACSL4, ACSL6, ACSL3, ACSBG2, ACSBG1); EHHADH; ACAA1; SCP2; ACOX1/ACOX3/ACOX2; CPT1A/CPT1B; CPT2; ACADM/110481226 [ACADM]; ANGPTL4
- the complex of PPARD + RXRA/RXRB/RXRG => FABP3; CPT1A/CPT1B; ACADL; LPL; ACOX1/ACOX3/ACOX2; ANGPTL4; ILK; PDPK1; UBC
- 9(S)-HODE/13(S)-HODE -> PPARG (phosphorylation)
- the complex of PPARG + RXRA/RXRB/RXRG => SCD/SCD5; NR1H3; CYP27A1; SLC27A4; CD36; LPL; ACSL5 group; CPT1A/CPT1B; ANGPTL4; PLIN1/PLIN2; 110481778 [FABP4]; ADIPOQ; SORBS1; 110470054 [MMP1]; PCK1; 110475070 [AQP7]; GK

Genes
- CD36 (110469764): platelet glycoprotein 4 [K06259]
- SLC27A4 (110482288): long-chain fatty acid transport protein 4 [K08745; EC 6.2.1.-]
- SLC27A5 (110481767): very long-chain acyl-CoA synthetase [K08746; EC 6.2.1.-, 6.2.1.3]
- SLC27A6 (110475786): long-chain fatty acid transport protein 6 [K08749]
- FABP1 (110473309): fatty acid-binding protein, liver [K08750]
- FABP2 (110484361): fatty acid-binding protein, intestinal [K08751]
- FABP3 (110469548): fatty acid-binding protein, heart [K08752]
- 110481778: fatty acid-binding protein, adipocyte [K08753]
- 110481782: fatty acid-binding protein 5 [K08754]
- FABP6 (110476380): gastrotropin [K08755]
- FABP7 (110479671): fatty acid-binding protein, brain [K08756]
- PPARA (110470377): peroxisome proliferator-activated receptor alpha isoform X1 [K07294]
- RXRA (110477629): retinoic acid receptor RXR-alpha isoform X1 [K08524]
- RXRB (110480012): retinoic acid receptor RXR-beta [K08525]
- RXRG (110478901): retinoic acid receptor RXR-gamma [K08526]
- PPARD (110473454): peroxisome proliferator-activated receptor delta [K04504]
- PPARG (110470665): peroxisome proliferator-activated receptor gamma [K08530]
- HMGCS2 (110478935): hydroxymethylglutaryl-CoA synthase, mitochondrial isoform X1 [K01641; EC 2.3.3.10]
- HMGCS1 (110483769): hydroxymethylglutaryl-CoA synthase, cytoplasmic isoform X1 [K01641; EC 2.3.3.10]
- APOA1 (110470417): apolipoprotein A-I [K08757]
- APOC3 (110470475): apolipoprotein C-III [K08759]
- APOA5 (110470455): apolipoprotein A-V [K09025]
- PLTP (110479791): phospholipid transfer protein [K08761]
- PLTP (110479795): phospholipid transfer protein [K08761]
- ME3 (110478422): NADP-dependent malic enzyme, mitochondrial [K00029; EC 1.1.1.40]
- ME1 (110479061): NADP-dependent malic enzyme [K00029; EC 1.1.1.40]
- 110484926: acyl-CoA 6-desaturase [K10226; EC 1.14.19.3]
- SCD (110480074): stearoyl-CoA desaturase [K00507; EC 1.14.19.1]
- SCD5 (110480894): stearoyl-CoA desaturase 5 [K00507; EC 1.14.19.1]
- CYP7A1 (110484788): cytochrome P450 7A1 [K00489; EC 1.14.14.23]
- CYP8B1 (110474519): 7-alpha-hydroxycholest-4-en-3-one 12-alpha-hydroxylase [K07431; EC 1.14.14.139]
- NR1H3 (110472063): oxysterols receptor LXR-alpha [K08536]
- CYP27A1 (110468382): sterol 26-hydroxylase, mitochondrial [K00488; EC 1.14.15.15]
- DBI (110480612): acyl-CoA-binding protein isoform X1 [K08762]
- LPL (110472801): lipoprotein lipase isoform X1 [K01059; EC 3.1.1.34]
- ACSL5 (110468256): long-chain-fatty-acid--CoA ligase 5 [K01897; EC 6.2.1.3]
- ACSL1 (110477003): long-chain-fatty-acid--CoA ligase 1 [K01897; EC 6.2.1.3]
- ACSL4 (110480120): long-chain-fatty-acid--CoA ligase 4 [K01897; EC 6.2.1.3]
- ACSL6 (110481064): long-chain-fatty-acid--CoA ligase 6 isoform X2 [K01897; EC 6.2.1.3]
- ACSL3 (110483663): fatty acid CoA ligase Acsl3 [K01897; EC 6.2.1.3]
- ACSBG2 (110478006): long-chain-fatty-acid--CoA ligase ACSBG2 isoform X1 [K15013; EC 6.2.1.3]
- ACSBG1 (110479825): long-chain-fatty-acid--CoA ligase ACSBG1 isoform X1 [K15013; EC 6.2.1.3]
- EHHADH (110474075): peroxisomal bifunctional enzyme [K07514; EC 4.2.1.17, 1.1.1.35, 5.3.3.8]
- ACAA1 (110484539): 3-ketoacyl-CoA thiolase, peroxisomal [K07513; EC 2.3.1.16]
- SCP2 (110470146): sterol carrier protein 2 [K08764; EC 2.3.1.176]
- ACOX1 (110476585): peroxisomal acyl-coenzyme A oxidase 1 isoform X1 [K00232; EC 1.3.3.6]
- ACOX3 (110481907): peroxisomal acyl-coenzyme A oxidase 3 isoform X1 [K00232; EC 1.3.3.6]
- ACOX2 (110470870): peroxisomal acyl-coenzyme A oxidase 2 [K10214; EC 1.17.99.3]
- CPT1A (110484466): carnitine O-palmitoyltransferase 1, liver isoform [K08765; EC 2.3.1.21]
- CPT1B (110479260): carnitine O-palmitoyltransferase 1, muscle isoform [K19523; EC 2.3.1.21]
- CPT2 (110470169): carnitine O-palmitoyltransferase 2, mitochondrial [K08766; EC 2.3.1.21]
- ACADL (110471675): long-chain specific acyl-CoA dehydrogenase, mitochondrial [K00255; EC 1.3.8.8]
- ACADM (110477130): medium-chain specific acyl-CoA dehydrogenase, mitochondrial [K00249; EC 1.3.8.7]
- 110481226: medium-chain specific acyl-CoA dehydrogenase, mitochondrial [K00249; EC 1.3.8.7]
- ANGPTL4 (110469506): angiopoietin-related protein 4 [K08767]
- SORBS1 (110480352): sorbin and SH3 domain-containing protein 1 isoform X1 [K06086]
- PLIN1 (110474191): perilipin-1 isoform X1 [K08768]
- PLIN2 (110473155): perilipin-2 isoform X1 [K17284]
- ADIPOQ (110484866): adiponectin [K07296]
- 110470054: interstitial collagenase-like [K01388; EC 3.4.24.7]
- ILK (110474957): integrin-linked protein kinase isoform X1 [K06272; EC 2.7.11.1]
- PDPK1 (110477756): 3-phosphoinositide-dependent protein kinase 1 isoform X1 [K06276; EC 2.7.11.1]
- UBC (110467687): polyubiquitin-B isoform X1 [K08770]
- PCK1 (110483554): phosphoenolpyruvate carboxykinase, cytosolic [GTP] [K01596; EC 4.1.1.32]
- GK (110483251): glycerol kinase isoform X1 [K00864; EC 2.7.1.30]
- 110475070: aquaporin-7 [K08771]

The pathway described above: PPAR signaling pathway - Lonchura striata (white-rumped munia)
KEGG pathway lsr03320
Class: Organismal Systems > Endocrine system
